A pathway in Bos taurus.

Steps of the pathway (the order is not curated; it follows the arrows of the diagram):
1. [Mevalonate pathway] [cytosol] leads to CoQ10 [mitochondria] (dashed line)
2. CoQ10 [mitochondria] leads to [OXPHOS] [mitochondria] (dashed line)
3. CoQ10 [mitochondria] leads to [Pyrimidine metabolism and related disorders] [mitochondria] (dashed line)
4. ETFDH [nucleus] -> ETFDH [mitochondria] (transcription/translation) (requires FAD [cytosol])
5. CETF:AMP:ETFA:ETFB:FAD complex leads to MADD [cytosol] (dashed line)
6. COQ8A [mitochondria] leads to CABC1/ADCK3 deficiency [mitochondria] (dashed line; PMID 18319072)
7. all-E-10PrP2 [mitochondria] + PHB [mitochondria] is converted to DHB [mitochondria] + PPi [mitochondria] (catalysed by COQ2 [mitochondria]; linked disease: CoQ2 deficiency; Rhea 44565)
8. DHB [mitochondria] is converted to DHDB [mitochondria] (catalysed by FAD:COQ6 complex; linked disease: CoQ6 deficiency; Rhea 20362)
9. DHDB [mitochondria] is converted to MHDB [mitochondria]
10. MHDB [mitochondria] is converted to DMPhOH [mitochondria]
11. DMPhOH [mitochondria] is converted to MDMQ10H2 [mitochondria]
12. MDMQ10H2 [mitochondria] is converted to DMQ10H2 [mitochondria] (catalysed by COQ7:Fe²⁺:COQ9 complex; linked disease: CoQ9 deficiency)
13. DMQ10H2 [mitochondria] is converted to DeMQ10H2 [mitochondria]
14. DeMQ10H2 [mitochondria] is converted to Q10H2 [mitochondria]
15. Q10H2 [mitochondria] <-> CoQ10 [mitochondria] (Rhea 61980)
16. a ubiquinone [cytosol] + FADH2 [cytosol] <=> a ubiquinol [cytosol] + FAD [cytosol] (catalysed by ETFDH [mitochondria]; linked disease: MADD; Rhea 24052)
17. Farnesyl-PP [cytosol] + 7 IPP [cytosol] is converted to Trans-nona prenyl-PP [cytosol] + 7 PP [cytosol] (catalysed by PDSS1 [cytosol], PDSS2 [cytosol]; linked disease: PDSS1 deficiency, PDSS2 deficiency; Rhea 55365)
18. Farnesyl-PP [cytosol] + 6 IPP [cytosol] is converted to trans-deca prenyl-PP [cytosol] + 6 PP [cytosol] (catalysed by PDSS1 [cytosol], PDSS2 [cytosol]; linked disease: PDSS2 deficiency, PDSS1 deficiency; Rhea 27803)
19. APTX [cytosol] leads to Ataxia oculomotor apraxia 1 (AOA1) [cytosol] (dashed line; PMID 15699391, 17242337)
20. SLC52A2 [cytosol] leads to Riboflavin deficiency [cytosol] (dashed line)
21. SLC52A2 leads to BVVLS2 (dashed line)
22. SLC52A3 leads to BVVLS1 (dashed line)
23. SLC52A3 leads to Fazio-Londe syndrome (dashed line)
24. RIB -- RIB [cytosol] (catalysed by 2xSLC52A2:SLC52A3 complex; inhibited by FAD [cytosol], FMN [cytosol]; linked disease: BVVLS1, BVVLS2, Fazio-Londe syndrome, Riboflavin deficiency; Rhea 35017; PMID 20463145, 20206331, 21110228, 18632736, 24264046)
25. RIB [cytosol] is converted to FMN [cytosol] (catalysed by RFK [cytosol]; Rhea 14358; PMID 23116402)
26. RIB [cytosol] leads to [One-carbon metabolism] [cytosol] (dashed line)
27. FMN [cytosol] is converted to FAD [cytosol] (catalysed by FLAD1 [cytosol]; Rhea 17238; PMID 23116402)

Gene products (15): PDSS1, RFK, COQ8A, APTX, FLAD1, ETFDH, SLC52A2, SLC52A3, ETFA, ETFB, COQ2, COQ6, COQ7, COQ9, PDSS2

Small molecules: a ubiquinone (CHEBI:16389), FADH2 (CHEBI:58307), 6 PP (CHEBI:33019), FMN (CHEBI:58210), trans-deca prenyl-PP (CHEBI:60721), CoQ10 (CHEBI:46245), 6 IPP (CHEBI:128769), Farnesyl-PP (CHEBI:175763), AMP (CHEBI:16027), RIB (CHEBI:17015), FMN (CHEBI:17621), FAD (CHEBI:16238), FAD (CHEBI:57692), a ubiquinol (CHEBI:17976), PHB (CHEBI:30763), DHB (CHEBI:64136), all-E-10PrP2 (CHEBI:61011), PPi (CHEBI:29888), DHDB (CHEBI:50775), Q10H2 (CHEBI:64183), DMQ10H2 (CHEBI:64181), DeMQ10H2 (CHEBI:64182), MHDB (CHEBI:50776), DMPhOH (CHEBI:50774), MDMQ10H2 (CHEBI:64180), Fe²⁺ (CHEBI:29033), Trans-nona prenyl-PP (CHEBI:58391), 7 PP (CHEBI:33019), 7 IPP (CHEBI:128769)

Pathway name: Riboflavin and CoQ disorders
Bos taurus pathway, WikiPathways WP5037
This pathway was inferred from Homo sapiens pathway WP5037.gpml (WP5037_r140357) with a 83.0% conversion rate.
Classified as: riboflavin deficiency; primary coenzyme Q10 deficiency 4; Brown-Vialetto-Van Laere syndrome; riboflavin metabolic pathway; ubiquinone biosynthetic pathway; primary coenzyme Q10 deficiency 1; Brown-Vialetto-Van Laere syndrome 1; Fazio-Londe disease; Brown-Vialetto-Van Laere syndrome 2; primary coenzyme Q10 deficiency 3; primary coenzyme Q10 deficiency 6; primary coenzyme Q10 deficiency 2; coenzyme Q10 deficiency disease; primary coenzyme Q10 deficiency 5

Riboflavin (aka Vitamin B2) is used as molecular precursor for the formation of FAD and FMN, which are both essential cofactors in beta-oxidation, branched-chain-amino-acid catabolism and the mitochondrial electron transport of the TCA cycle.

Coenzyme Q10 (aka ubiquinone or CoQ10) functions as a electron carrier, antioxidant and influences pyrimidine metabolism directly.

This pathway was inspired by Chapter 16 (ed. 4) from the book of Blau (ISBN 3642403360 (978-3642403361)).

Linked pathways: One-carbon metabolism; Mevalonate pathway; Pyrimidine metabolism and related disorders; OXPHOS
Diagram labels: Mitochondria; Cytosol; Legend; Disease; Metabolite; Protein; Pathway
Notes on components:
- RFK: EC: 2.7.1.26 (according to Rhea)
- COQ8A: aka COQ8A, ADCK3.
- COQ8A: atypical kinase, substrate specificity unknown [https://www.uniprot.org/uniprot/Q8NI60]
- FMN: aka flavin mononucleotide
- trans-deca prenyl-PP: aka all-trans-decaprenyl diphosphate
- CETF: aka electron transfer flavoprotein complex
- FLAD1: aka FLAD1, EC 2.7.7.2 [https://en.wikipedia.org/wiki/FMN_adenylyltransferase]
- 6 IPP: aka isopentenyl diphosphate
- Farnesyl-PP: aka Farnesyl PyroPhosphate
- AMP: cofactor [https://en.wikipedia.org/wiki/Electron-transferring_flavoprotein]
- RIB: aka riboflavin
- FAD: aka flavin adenine dinucleotide
- FAD: cofactor [https://en.wikipedia.org/wiki/Electron-transferring_flavoprotein]
- Q10H2: aka ubiquinol-10
- Trans-nona prenyl-PP: aka all-trans-nonaprenyl diphosphate
- 7 IPP: aka isopentenyl diphosphate
Literature for components:
- COQ8A: PMID 25498144, 18319072
- APTX: PMID 15699391, 17242337
- FLAD1: PMID 23116402
- RIB: PMID 23116402
- FAD: PMID 23116402
- COQ2: PMID 16400613
References:
- Le Ber I et al. (2007) Muscle coenzyme Q10 deficiencies in ataxia with oculomotor apraxia 1. Neurology. PMID 17242337
- Green P, Wiseman M, Crow YJ, Houlden H, Riphagen S, Lin JP, Raymond FL, Childs AM, Sheridan E, Edwards S, Josifova DJ. Brown-Vialetto-Van Laere syndrome, a ponto-bulbar palsy with deafness, is caused by mutations in c20orf54. . PMID 20206331
- Bosch AM et al. (2011) Brown-Vialetto-Van Laere and Fazio Londe syndrome is associated with a riboflavin transporter defect mimicking mild MADD: a new inborn error of metabolism with potential treatment. J Inherit Metab Dis. PMID 21110228
- Barile M et al. (2013) Biosynthesis of flavin cofactors in man: implications in health and disease. Curr Pharm Des. PMID 23116402
- Nenad Blau et al. (2014) Physician's Guide to the Diagnosis, Treatment, and Follow-Up of Inherited Metabolic Diseases Springer. ISBN 9783642403361
- Bosch AM, Abeling NG, Ijlst L, Knoester H, van der Pol WL, Stroomer AE, Wanders RJ, Visser G, Wijburg FA, Duran M, Waterham HR. Brown-Vialetto-Van Laere and Fazio Londe syndrome is associated with a riboflavin transporter defect mimicking mild MADD: a new inborn error of metabolism with potential treatment. . PMID 21110228
- Stefely JA et al. (2015) Mitochondrial ADCK3 employs an atypical protein kinase-like fold to enable coenzyme Q biosynthesis. Mol Cell. PMID 25498144
- Quinzii CM et al. (2005) Coenzyme Q deficiency and cerebellar ataxia associated with an aprataxin mutation. Neurology. PMID 15699391
- Yoshimatsu H, Yonezawa A, Yao Y, Sugano K, Nakagawa S, Omura T, Matsubara K. Functional involvement of RFVT3/SLC52A3 in intestinal riboflavin absorption. . PMID 24264046
- Mollet J et al. (2008) CABC1 gene mutations cause ubiquinone deficiency with cerebellar ataxia and seizures. Am J Hum Genet. PMID 18319072
- Yao Y, Yonezawa A, Yoshimatsu H, Masuda S, Katsura T, Inui K. Identification and comparative functional characterization of a new human riboflavin transporter hRFT3 expressed in the brain. . PMID 20463145
- Forsgren M, Attersand A, Lake S, Grünler J, Swiezewska E, Dallner G, Climent I. Isolation and functional expression of human COQ2, a gene encoding a polyprenyl transferase involved in the synthesis of CoQ. . PMID 15153069
- Tekle M, Turunen M, Dallner G, Chojnacki T, Swiezewska E. Investigation of coenzyme Q biosynthesis in human fibroblast and HepG2 cells. . PMID 17916383
- Green P et al. (2010) Brown-Vialetto-Van Laere syndrome, a ponto-bulbar palsy with deafness, is caused by mutations in c20orf54. Am J Hum Genet. PMID 20206331
- Quinzii C et al. (2006) A mutation in para-hydroxybenzoate-polyprenyl transferase (COQ2) causes primary coenzyme Q10 deficiency. Am J Hum Genet. PMID 16400613
- Yonezawa A, Masuda S, Katsura T, Inui K. Identification and functional characterization of a novel human and rat riboflavin transporter, RFT1. . PMID 18632736